Drug metabolism - other enzymes in uncultured Gardnerella sp.
Subsystem of 293424.7 (emmamglass/bacterialvaginosis_interactions), a genome-scale metabolic model of uncultured Gardnerella sp.. It holds 5 reactions and 5 genes.
The model file names no subsystems; reactions are grouped by the subsystem or pathway that their identifiers have in BiGG, VMH, KEGG or MetaCyc, so a group may be only a fragment of its pathway.
The model names genes by KEGG entries, such as gva:HMPREF0424_1133. These are probably homologs, not this organism's own genes.

reaction | equation | compartment | EC | gene rule | PMID
6-Methylthiopurine 5'-Monophosphate Ribonucleotide:Diphosphate Phospho-D-Ribosyltransferase | 6-Methylmercaptopurine + PRPP <=> 6-Methylthioinosine-5'-monophosphate + PPi + H+ | cytosol | 2.4.2.8 | gva:HMPREF0424_1133 | -
6-Thioinosine 5'-Monophosphate:Diphosphate Phospho-D-Ribosyltransferase | Mercaptopurine + PRPP <=> 6-Thioinosine 5'-monophosphate + PPi + H+ | cytosol | 2.4.2.8 | gva:HMPREF0424_1133 | -
6-thioinosine 5'-monophosphate:NAD+ oxidoreductase | 6-Thioinosine 5'-monophosphate + H2O + NAD <=> 6-Thioxanthine 5'-monophosphate + NADH + H+ | cytosol | 1.1.1.205 | bed:BTURN675_524 or gvh:HMPREF9231_0768 or gvg:HMPREF0421_20943 | -
6-Thioxanthine 5'-Monophosphate:L-Glutamine Amido-Ligase (Amp-Forming) | 6-Thioxanthine 5'-monophosphate + H2O + ATP + L-Glutamine <=> 6-Thioguanosine monophosphate + PPi + AMP + L-Glutamate + 3 H+ | cytosol | 6.3.5.2 | gvh:HMPREF9231_0973 | -
6-Thioguanosine Monophosphate:Diphosphate Phospho-D-Ribosyltransferase | Thioguanine + PRPP <=> PPi + H+ + 6-Thioguanosine monophosphate | cytosol | 2.4.2.8 | gva:HMPREF0424_1133 | -